Target: D4A2D8
Organism: Rattus norvegicus (translated from human by orthology)
Identifier: D4A2D8

Regulation collected from pathway and interaction resources:
- Binding partners, no direction known: A0A8I6A168 [HINT, HPRD, HuRI, IntAct, Lit-BM-17, SPIKE; PMID 26912367, 28781166, 30315277, 30975767, 33243851, 33961781, 34133714, 38658629, 38778104, 11591653, 11920408, 15231747, 22365833, 25416956, 31515488, 32296183, 17145710]; A6IBA3 [HINT, HPRD, HuRI, IntAct, Lit-BM-17, SPIKE; PMID 11920408, 33961781, 15231747, 22365833, 32296183, 17145710]; A6IFZ1 [HINT, HuRI, IntAct; PMID 34133714, 35271311, 22365833, 32296183]; A6IW03 [HINT, HPRD; PMID 11920408, 19628699, 33961781]; A6IYJ3 [HINT, HPRD, IntAct, Lit-BM-17, SPIKE; PMID 11920408, 33961781, 15231747, 22365833, 17145710]; A6JKJ9 [HPRD, IntAct, Lit-BM-17, SPIKE; PMID 15231747, 21988832, 22365833, 17145710]; A6KA13 [HINT, HuRI, IntAct, Lit-BM-17, SPIKE; PMID 26912367, 28781166, 30315277, 30975767, 33243851, 33961781, 38658629, 38778104, 15231747, 21988832, 22365833, 32296183, 11920408, 17145710]; A6KFL5 [HPRD, SPIKE; PMID 15231747, 17145710]; Ddit4l [HuRI, IntAct; PMID 25416956, 31515488, 32296183]; Exosc8 [HPRD, SPIKE; PMID 15231747, 17145710]; Lsm2 [HINT, HPRD, HuRI, IntAct, Lit-BM-17, SPIKE; PMID 11920408, 19628699, 33961781, 14667819, 15231747, 22365833, 32296183, 17145710]; Lsm5 [HINT, HPRD, HuRI, IntAct, Lit-BM-17, SPIKE; PMID 26912367, 28781166, 30315277, 30975767, 33243851, 33961781, 34133714, 38658629, 38778104, 11591653, 11920408, 15231747, 22365833, 25416956, 31515488, 32296183, 17145710]; Lsm5 [HINT, HPRD, HuRI, IntAct, Lit-BM-17, SPIKE; PMID 26912367, 28781166, 30315277, 30975767, 33243851, 33961781, 34133714, 38658629, 38778104, 11591653, 11920408, 15231747, 22365833, 25416956, 31515488, 32296183, 17145710]; Myh13 [HPRD, SPIKE; PMID 15231747, 17145710]; Rab29 [HPRD, SPIKE; PMID 15231747, 17145710]; Tacc1 [HINT, HPRD, IntAct, Lit-BM-17, SPIKE; PMID 12165861, 14603251, 17145710]